(S)-3-hydroxy-3-methylglutaryl-CoA degradation in Rostratula benghalensis

Class: Metabolic intermediate metabolism. Proteins placed by automatic annotation (unreviewed entries).

Sub-pathway: acetoacetate from (S)-3-hydroxy-3-methylglutaryl-CoA
Step 1 of 1: hydroxymethylglutaryl-CoA lyase (EC 4.1.3.4). Genes: Hmgcll1 (ROSBEN_R14002, A0A7L0CZG6), Hmgcl (ROSBEN_R12549, A0A7L0DKI8)
  (3S)-3-hydroxy-3-methylglutaryl-CoA = acetoacetate + acetyl-CoA [RHEA:24404]
